syringetin biosynthesis

Organism: Zea mays Ky21
Source: MaizeGDB_E2P2_Ky21 E2P2 pathway table (computationally predicted pathway/genome database)

Reactions in order:
1. (+)-dihydrokaempferol + NADPH + dioxygen => (+)-taxifolin + NADP+ + H2O (EC 1.14.13.21; RXN-525)
   no enzyme is linked to this step in the database
2. (+)-taxifolin + dioxygen + NADPH + H+ => (+)-dihydromyricetin + NADP+ + H2O (EC 1.14.13; RXN-13718)
   no enzyme is linked to this step in the database
3. (+)-dihydromyricetin + 2-oxoglutarate + dioxygen => myricetin + succinate + CO2 + H2O (EC 1.14.20.6; RXN-8450)
   no enzyme is linked to this step in the database
4. S-adenosyl-L-methionine + myricetin => H+ + laricitrin + S-adenosyl-L-homocysteine (EC 2.1.1.267; RXN-8451)
   enzyme: flavonoid 3',5'-methyltransferase, encoded by Zm00031ab207260, Zm00031ab207270
5. S-adenosyl-L-methionine + laricitrin => syringetin + S-adenosyl-L-homocysteine + H+ (EC 2.1.1.267; RXN-8452)
   no enzyme is linked to this step in the database

Genes (2): Zm00031ab207260, Zm00031ab207270

Identifier: PWY-5391
Pathway class: Flavonol Biosynthesis
Linked pathways: (+)-dihydrokaempferol -> flavonol biosynthesis
Evidence in the reference record: computational

Summary (from the reference record of this pathway):
General background: The 3',5'-methylated flavonol syringetin and its precursor myricetin has been found throughout the plant kingdom (e.g. [PMID 1367884] [PMID 10856635] [PMID 14690384] [PMID 15806302] but as for many other flavonoids the glycosylated derivatives occur more frequently than their aglycons. The occurrence of laricitrin, the 3'-monomethylated derivative of myricetin and direct precursor for syringetin has been verified during metabolic profiling in plants [PMID 17002441]. That demonstrates the existence of that compound (and its glucosides) on its own, indicating that laricitrin is not merely a transient intermediate of the pathway as assumed earlier. The pharmaceutical importance for human health has been demonstrated for many flavonols (for example pinobanksin biosynthesis, kaempferol glycoside biosynthesis (Arabidopsis), rutin biosynthesis). Similar reports exist with regard to myricetin and its methylated derivatives. The therapeutic potential of these compounds are considerable, as antioxidants as well as their use as anti-inflammatory, antiartherosclerotic and antithrombotic agents that have been revealed in related animal research (reviewed by [PMID 9251891]). Moreover, myricetin was found to reduce the danger of skin cancer, indicating its usefulness as an anticarcinogen [PMID 3128399]. About the pathway: The enzymatic step(s) representing the entry towards the biosynthetic route of syringetin are catalyzed by enzymes that form the intermediate dihydromyricetin. That is the first flavonol bearing three hydroxyl groups on the flavonoid B-ring. Dihydromyricetin is the branch point flavonol that is central to both the formation of syringetin and the biosynthesis of corresponding anthocyanins such as delphinidin (see anthocyanin biosynthesis (delphinidin 3-O-glucoside)) and derivatives thereof (e.g. petunidin, hirsutin, ternatin). The enzymes catalyzing the formation of dihydromyrecetin are cytochrome P450 dependent monooxygenases that either introduce two hydroxyl groups to dihydrokaempferol (flavonoid 3',5'-hydroxylases)(e.g. [PMID 10476065]) or form that compound using the successive interconnection of flavonoid 3'-hydroxylase (e.g. [PMID 10504566]) and flavonoid 3',5'-hydroxylase (e.g. [PMID 10567704]) via dihydroquercetin. The 2-oxoglutarate dependent flavonol synthase catalyzing the formation of flavonols from dihydroflavonols (EC 1.14.11.23) have been found in several plants [PMID 16556978] [PMID 12620339] [PMID 12782296] however the specific conversion of dihyromyricetin to myricetin remains to be corroborated. The final step in the pathway, the 3'- and 5'-O-methylation forming laricitrin and syringetin, respectively is carried out by a unique O-methyltransferase (CrOMT2) that catalyzes two consecutive methylation steps on the same substrate. It was demonstrated that dihydromyricetin was also a suitable substrate for this enzyme. The methylation pattern corresponds to the glycosides and anthocyanins found in Catharanthus roseus which supports the involvement of CrOMT2 in their biosynthesis [PMID 12482447].
